Isopentenyl diphosphate biosynthesis via DXP pathway in Pseudidiomarina atlantica

Class: Isoprenoid biosynthesis. Proteins placed by automatic annotation (unreviewed entries).

Sub-pathway: isopentenyl diphosphate from 1-deoxy-D-xylulose 5-phosphate
Step 1 of 6: 1-deoxy-D-xylulose-5-phosphate reductoisomerase (EC 1.1.1.267). Genes: dxr (IDAT_00355, A0A094IR45)
  2-C-methyl-D-erythritol 4-phosphate + NADP(+) = 1-deoxy-D-xylulose 5-phosphate + NADPH + H(+) [RHEA:13717]
Step 2 of 6: 2-C-methyl-D-erythritol 4-phosphate cytidylyltransferase (EC 2.7.7.60). Genes: ispD (IDAT_00560, A0A094IUW5)
  2-C-methyl-D-erythritol 4-phosphate + CTP + H(+) = 4-CDP-2-C-methyl-D-erythritol + diphosphate [RHEA:13429]
Step 3 of 6: 4-(cytidine 5'-diphospho)-2-C-methyl-D-erythritol kinase (EC 2.7.1.148). Genes: ispE (IDAT_07790, A0A094L1Y8)
  4-CDP-2-C-methyl-D-erythritol + ATP = 4-CDP-2-C-methyl-D-erythritol 2-phosphate + ADP + H(+) [RHEA:18437]
Step 4 of 6: 2-C-methyl-D-erythritol 2,4-cyclodiphosphate synthase (EC 4.6.1.12). Genes: ispF (IDAT_00565, A0A094IPM8)
  4-CDP-2-C-methyl-D-erythritol 2-phosphate = 2-C-methyl-D-erythritol 2,4-cyclic diphosphate + CMP [RHEA:23864]
Step 5 of 6: (E)-4-hydroxy-3-methylbut-2-enyl-diphosphate synthase (flavodoxin) (EC 1.17.7.3). Genes: ispG (IDAT_05585, A0A094IPT6)
  (2E)-4-hydroxy-3-methylbut-2-enyl diphosphate + oxidized [flavodoxin] + H2O + 2 H(+) = 2-C-methyl-D-erythritol 2,4-cyclic diphosphate + reduced [flavodoxin] [RHEA:43604]
Step 6 of 6: 4-hydroxy-3-methylbut-2-enyl diphosphate reductase (EC 1.17.7.4). Genes: ispH (IDAT_09980, A0A094J6W1)
  dimethylallyl diphosphate + 2 oxidized [2Fe-2S]-[ferredoxin] + H2O = (2E)-4-hydroxy-3-methylbut-2-enyl diphosphate + 2 reduced [2Fe-2S]-[ferredoxin] + 2 H(+) [RHEA:24825]
  isopentenyl diphosphate + 2 oxidized [2Fe-2S]-[ferredoxin] + H2O = (2E)-4-hydroxy-3-methylbut-2-enyl diphosphate + 2 reduced [2Fe-2S]-[ferredoxin] + 2 H(+) [RHEA:24488]
